Heme A biosynthesis in Hyunsoonleella flava

Class: Porphyrin-containing compound metabolism. Proteins placed by automatic annotation (unreviewed entries).

Sub-pathway: heme A from heme O
Step 1 of 1: heme a synthase (EC 1.17.99.9). Genes: ctaA (EYD45_00535, A0A4Q9FIQ6)
  Fe(II)-heme o + 2 A + H2O = Fe(II)-heme a + 2 AH2 [RHEA:63388]
